A KEGG organism pathway
Organism: Tripterygium wilfordii (thunder duke vine) (Eukaryotes > Plants > Eudicots > Bittersweet family)
The steps and any description are KEGG's general ones. This genome's genes are matched to them by orthology.

Genes:
- 120009145: tubulin alpha chain-like [K07374]
- 120016005: tubulin alpha-3 chain-like [K07374]
- 119980852: tubulin beta chain-like [K07375]
- 120006710: tubulin beta chain-like [K07375]
- 120009059: tubulin beta chain-like [K07375]
- 120016824: tubulin beta-8 chain-like [K07375]
- 119990377: actin-like [K10355]
- 120002999: actin-7-like [K10355]
- 119985663: myosin-2 [K10357]
- 119989380: myosin-2-like isoform X1 [K10357]
- 119990345: myosin-6-like isoform X1 [K10357]
- 119993428: myosin-17-like isoform X1 [K10357]
- 119997993: myosin-15 isoform X1 [K10357]
- 120000949: myosin-11 isoform X1 [K10357]
- 120001701: myosin-6-like [K10357]
- 120005037: myosin-17-like isoform X1 [K10357]
- 120007514: myosin-6 [K10357]
- 120009007: myosin-11-like [K10357]
- 120010728: myosin-11 isoform X1 [K10357]
- 120012962: myosin-12 isoform X1 [K10357]
- 120015325: myosin-6-like isoform X1 [K10357]
- 119999748: F-actin-capping protein subunit alpha-like [K10364]
- 119996145: probable F-actin-capping protein subunit beta [K10365]
- 119983155: kinesin-like protein KIN-UB [K10396; EC 5.6.1.3]
- 120001431: kinesin-like protein KIN-5D [K10398]
- 120005062: kinesin-like protein KIN-5D [K10398]
- 120013074: kinesin-like protein KIN-5C [K10398]
- 119990068: kinesin-like protein KIN-12F isoform X1 [K10400]
- 119983813: kinesin-like protein KIN-10C isoform X1 [K10403]
- 119995722: dynein light chain LC6, flagellar outer arm-like [K10418]
- 119981404: kinesin-like protein NACK1 [K11498]
- 119991836: kinesin-like protein KIN-7D, mitochondrial [K11498]
- 119993323: kinesin-like protein KIN-7C, mitochondrial isoform X1 [K11498]
- 119995217: kinesin-like protein KIN-7K, chloroplastic [K11498]
- 119995816: kinesin-like protein KIN-7C, mitochondrial isoform X1 [K11498]
- 119998798: kinesin-like protein KIN-7O isoform X1 [K11498]
- 120002195: kinesin-like protein KIN-7D, mitochondrial isoform X1 [K11498]
- 120004856: kinesin-like protein NACK2 [K11498]
- 120008987: kinesin-like protein KIN-7N [K11498]
- 120010833: kinesin-like protein KIN-7F isoform X1 [K11498]
- 120012242: kinesin-like protein KIN-7K, chloroplastic isoform X1 [K11498]
- 120013092: kinesin-like protein KIN-7H isoform X1 [K11498]
- 120013404: kinesin-like protein KIN-7E isoform X1 [K11498]
- 120015228: kinesin-like protein KIN-7H isoform X1 [K11498]
- 120015970: kinesin-like protein NACK1 [K11498]

Name of this pathway: Motor proteins - Tripterygium wilfordii (thunder duke vine)
KEGG pathway twl04814
Class: Cellular Processes > Cell motility
